Geraniol degradation in Tepidimonas charontis
Subsystem of Tepidimonas_charontis (FreilichLab/Supplementary_methanogenesis), a genome-scale metabolic model of Tepidimonas charontis. It holds 4 reactions and 4 genes.
The model file names no subsystems; reactions are grouped by the subsystem or pathway that their identifiers have in BiGG, VMH, KEGG or MetaCyc, so a group may be only a fragment of its pathway.

- H2O + (R)-(+)-Citronellal + NAD <-> 2 H+ + Citronellate + NADH in the cytosol_0. rxn07876 (EC 1.2.1.-), encoded by fig_6666666_941700_peg_2416.
- (S)-(-)-Citronellal + H2O + NAD <-> 2 H+ + Citronellate + NADH in the cytosol_0. rxn07885 (EC 1.2.1.-), encoded by fig_6666666_941700_peg_2416.
- 3-Hydroxy-5-methylhex-4-enoyl-CoA + NAD <-> H+ + 5-Methyl-3-oxo-4-hexenoyl-CoA + NADH in the cytosol_0. 3-hydroxy-5-methylhex-4-enoyl-CoA:NAD+ oxidoreductase (EC 1.1.1.35), encoded by fig_6666666_941700_peg_1587 or fig_6666666_941700_peg_1412 or fig_6666666_941700_peg_473.
- Geranial + H2O + NAD <-> 2 H+ + Geranic acid + NADH in the cytosol_0. rxn07875 (EC 1.2.1.-, 1.2.1.86), encoded by fig_6666666_941700_peg_2416.